One subsystem of AGORA2 Streptococcus parauberis KRS 02109, a genome-scale metabolic model of Streptococcus parauberis KRS 02109, version 2.01: 6 reactions and 1 gene.

- ATP + Cobinamide + H+ ⇌ Adenosyl cobinamide + triphosphate(5-) in the cytosol. Cobinamide adenyltransferase (EC 2.5.1.17), no gene assigned.
- Adenosyl cobinamide + ATP → Adenosyl cobinamide phosphate + ADP + H+ in the cytosol. Adenosyl cobinamide kinase (EC 2.7.1.156), no gene assigned.
- Adenosyl cobinamide phosphate + GTP + H+ → Adenosine-GDP-cobinamide + Diphosphate in the cytosol. Adenosyl cobinamide phosphate guanyltransferase (EC 2.7.1.156), no gene assigned.
- Adenosine-GDP-cobinamide + N1-(alpha-D-ribosyl)-5,6-dimethylbenzimidazole → Adenosylcobalamin + GMP + H+ in the cytosol. Adenosylcobalamin 5-phosphate synthase (EC 3.1.3.73), no gene assigned.
- ATP + Cob(I)yrinate a,c diamide + H+ → Adenosyl cobyrinate diamide + triphosphate(5-) in the cytosol. cob(I)yrinic acid a,c-diamide adenosyltransferase (EC 2.5.1.17), encoded by 1207544.3.506_30.peg.
- N1-(5-Phospho-alpha-D-ribosyl)-5,6-dimethylbenzimidazole + H2O → phosphate + N1-(alpha-D-ribosyl)-5,6-dimethylbenzimidazole in the cytosol. alpha-ribazole 5-phosphate phosphatase (EC 3.1.3.-), no gene assigned.

Subsystem: Vitamin B12 metabolism